Pathway: Adrenergic signaling in cardiomyocytes - Trachemys scripta elegans (red-eared slider)
KEGG pathway tst04261
Organism: Trachemys scripta elegans (red-eared slider) (Eukaryotes > Animals > Reptiles > Testudines)
Projected from a reference pathway through KEGG orthologs, so not all of it need apply to this organism.
Class: Organismal Systems > Circulatory system

Cardiac myocytes express at least six subtypes of adrenergic receptor (AR) which include three subtypes of beta-AR (beta-1, beta-2, beta-3) and three subtypes of the alpha-1-AR (alpha-1A, alpha-1B, and alpha-1C). In the human heart the beta-1-AR is the pre- dominate receptor. Acute sympathetic stimulation of cardiac beta-1-ARs induces positive inotropic and chronotropic effects, the most effective mechanism to acutely increase output of the heart, by coupling to Gs, formation of cAMP by adenylyl cyclase (AC), and PKA- dependent phosphorylation of various target proteins (e.g., ryanodine receptor [RyR]; phospholamban [PLB], troponin I [TnI], and the L-type Ca2+ channel [LTCC]). Chronic beta-1-AR stimulation is detrimental and induces cardiomyocyte hypertrophy and apoptosis. beta-2-AR coupled to Gs exerts a proapoptotic action as well as beta-1-AR, while beta-2-AR coupled to Gi exerts an antiapoptotic action.

Interactions and regulation (reference wiring, genes placed by orthology)
  L-Noradrenaline activates ADRB1 and ADRB2.
  ADRB1 activates GNAS.
  GNAS activates ADCY1 group (ADCY1, ADCY3, ADCY5, ADCY6, ADCY7, ADCY8, ADCY9, 117872756 [ADCY2], 117886223 [ADCY4]).
  ADCY1 group activates RAPGEF3/RAPGEF4.
  RAPGEF3/RAPGEF4 activates MAPK13 group (MAPK13, MAPK14, MAPK12, MAPK11).
  ADRB2 activates GNAS and GNAI1/GNAI3/GNAI2.
  GNAI1/GNAI3/GNAI2 activates MAPK1 and PIK3CG/PIK3R6/PIK3R5.
  PIK3CG/PIK3R6/PIK3R5 activates AKT3/AKT1/AKT2.
  L-Adrenaline activates ADRB1 and ADRB2.
  Isoproterenol activates ADRB1 and ADRB2.
  KCNK2 binds POPDC1/POPDC2/POPDC3.
  3',5'-Cyclic AMP activates PRKACB group (PRKACB, 117888473 [PKA], 117888475 [PKA], 117888815 [PKA], 117889034 [PKA]) and POPDC1/POPDC2/POPDC3.
  PRKACB group activates ATP1A1 group (ATP1A1, ATP1B3, ATP1B4, ATP1B1, 117869615 [ATP1A]), SLC9A1, KCNQ1/KCNE1/117871880 [KCNQ1], ATP2B4/ATP2B1/ATP2B2, SLC8A1 group (SLC8A1, SLC8A3, SLC8A2, 117881049 [SLC8A]), SCN1B/117872006 [SCN5A], CACNA1C group (CACNA1C, CACNA1D, CACNB1, CACNB2, CACNB3, CACNB4, CACNA2D1, CACNA2D2, CACNA2D3, CACNA2D4, CACNG1, CACNG2, CACNG3, CACNG4, CACNG5, CACNG7), RYR2, PLN, PPP1R1A and CREB1 group (CREB1, ATF2, ATF4, CREB3L3, CREB3L1, CREB3L2, CREB3L4, CREB5) by phosphorylation.
  PLN binds ATP2A3/ATP2A1/ATP2A2.
  PPP1R1A inhibits PPP1CB group (PPP1CB, PPP1CA, PPP1CC, 117889275 [PPP1C]).
  PPP1CB group activates PLN by dephosphorylation.
  PPP2CB group (PPP2CB, PPP2R2A, PPP2R2C, PPP2R2D, PPP2R2B, PPP2R3C, PPP2R3B, PPP2R3A, PPP2R5D, PPP2R5A, PPP2R5E, PPP2R5C, PPP2R5B, 117868583 [PPP2R1]) inhibits CACNA1C group and RYR2 by dephosphorylation.
  Calcium cation activates CALML6 group (CALML6, CALM2, CALM1, CALML4, 117880175 [CALM]) and RYR2.
  CALML6 group activates CAMK2B group (CAMK2B, CAMK2D, CAMK2G, CAMK2A).
  CAMK2B group activates SCN1B/117872006 [SCN5A], CACNA1C group and RYR2 by phosphorylation.
  PPP1CB group inhibits CACNA1C group and RYR2 by dephosphorylation.
  Calcium cation binds TNNC1.
  TNNC1 binds TNNT2.
  TNNT2 dissociates from ACTC1/117877029 [ACTC1].
  ACTC1/117877029 [ACTC1] binds MYL2/MYL3/MYL4.
  PPP2CB group inhibits PPP1R1A by dephosphorylation.
  PLCB1 group (PLCB1, PLCB4, PLCB2, PLCB3) activates Diacylglycerol and D-myo-Inositol 1,4,5-trisphosphate.
  Diacylglycerol activates PRKCA.
  PRKCA activates PPP1R1A by phosphorylation.
  PRKCA activates MAPK1.
  MAPK1 activates RPS6KA5.
  RPS6KA5 activates CREB1 group by phosphorylation.
  CREM inhibits BCL2 and CREB1 group.
  L-Noradrenaline activates ADRA1A/ADRA1B/ADRA1D.
  L-Adrenaline activates ADRA1A/ADRA1B/ADRA1D.
  AGT activates AGTR1/AGTR2.
  TPM1 group (TPM1, TPM2, TPM3, TPM4) binds ACTC1/117877029 [ACTC1].
  Calcium cation activates PRKCA.

Genes
  117869615: sodium/potassium-transporting ATPase subunit alpha-2 [K01539; EC 7.2.2.13]
  ATP1A1 (117886721): sodium/potassium-transporting ATPase subunit alpha-1 isoform X1 [K01539; EC 7.2.2.13]
  ATP1B3 (117882690): sodium/potassium-transporting ATPase subunit beta-3 [K01540]
  ATP1B4 (117882889): protein ATP1B4 [K01540]
  ATP1B1 (117887258): sodium/potassium-transporting ATPase subunit beta-1 [K01540]
  BCL2 (117873081): apoptosis regulator Bcl-2 isoform X1 [K02161]
  CALML6 (117867773): calmodulin-like protein 6 [K02183]
  CALM2 (117874358): calmodulin-2 [K02183]
  CALM1 (117876201): calmodulin-1 [K02183]
  117880175: calmodulin-1 [K02183]
  CALML4 (117884508): calmodulin-like protein 4 isoform X1 [K02183]
  PRKCA (117887796): protein kinase C alpha type isoform X1 [K02677; EC 2.7.11.13]
  117868583: serine/threonine-protein phosphatase 2A 65 kDa regulatory subunit A alpha isoform [K03456]
  ADRA1A (117872938): alpha-1A adrenergic receptor [K04135]
  ADRA1B (117882265): alpha-1B adrenergic receptor [K04136]
  ADRA1D (117878384): alpha-1D adrenergic receptor [K04137]
  ADRB1 (117880854): LOW QUALITY PROTEIN: beta-1 adrenergic receptor [K04141]
  ADRB2 (117881189): beta-2 adrenergic receptor isoform X1 [K04142]
  AGTR1 (117882895): type-1 angiotensin II receptor [K04166]
  AGTR2 (117883244): type-2 angiotensin II receptor [K04167]
  PRKACB (117881601): cAMP-dependent protein kinase catalytic subunit beta isoform X1 [K04345; EC 2.7.11.11]
  117888473: cAMP-dependent protein kinase catalytic subunit alpha-like isoform X1 [K04345; EC 2.7.11.11]
  117888475: cAMP-dependent protein kinase catalytic subunit alpha-like [K04345; EC 2.7.11.11]
  117888815: cAMP-dependent protein kinase catalytic subunit alpha [K04345; EC 2.7.11.11]
  117889034: cAMP-dependent protein kinase catalytic subunit alpha-like [K04345; EC 2.7.11.11]
  RAPGEF4 (117884859): rap guanine nucleotide exchange factor 4 isoform X1 [K04351]
  PPP2R2A (117872944): serine/threonine-protein phosphatase 2A regulatory subunit B [K04354]
  PPP2R2C (117877645): serine/threonine-protein phosphatase 2A regulatory subunit B [K04354]
  PPP2R2D (117880130): serine/threonine-protein phosphatase 2A regulatory subunit B [K04354]
  PPP2R2B (117882303): serine/threonine-protein phosphatase 2A regulatory subunit B [K04354]
  MAPK1 (117887996): mitogen-activated protein kinase 1 [K04371; EC 2.7.11.24]
  ATF4 (117880204): cyclic AMP-dependent transcription factor ATF-4 [K04374]
  PPP2CB (117878072): serine/threonine-protein phosphatase 2A catalytic subunit beta isoform [K04382; EC 3.1.3.16]
  MAPK13 (117875889): mitogen-activated protein kinase 13 [K04441; EC 2.7.11.24]
  MAPK14 (117875891): mitogen-activated protein kinase 14 isoform X1 [K04441; EC 2.7.11.24]
  MAPK12 (117876012): mitogen-activated protein kinase 12 isoform X1 [K04441; EC 2.7.11.24]
  MAPK11 (117876024): mitogen-activated protein kinase 11 isoform X1 [K04441; EC 2.7.11.24]
  RPS6KA5 (117876191): ribosomal protein S6 kinase alpha-5 isoform X1 [K04445; EC 2.7.11.1]
  ATF2 (117884769): cyclic AMP-dependent transcription factor ATF-2 isoform X1 [K04450]
  AKT3 (117874665): RAC-gamma serine/threonine-protein kinase isoform X1 [K04456; EC 2.7.11.1]
  AKT1 (117876213): RAC-alpha serine/threonine-protein kinase [K04456; EC 2.7.11.1]
  AKT2 (117888624): RAC-beta serine/threonine-protein kinase [K04456; EC 2.7.11.1]
  CAMK2B (117872862): calcium/calmodulin-dependent protein kinase type II subunit beta [K04515; EC 2.7.11.17]
  CAMK2D (117877963): calcium/calmodulin-dependent protein kinase type II subunit delta isoform X1 [K04515; EC 2.7.11.17]
  CAMK2G (117880068): calcium/calmodulin-dependent protein kinase type II subunit gamma isoform X1 [K04515; EC 2.7.11.17]
  CAMK2A (117881292): calcium/calmodulin-dependent protein kinase type II subunit alpha isoform X1 [K04515; EC 2.7.11.17]
  GNAI1 (117874953): guanine nucleotide-binding protein G(i) subunit alpha-1 [K04630]
  GNAI3 (117876049): guanine nucleotide-binding protein G(i) subunit alpha [K04630]
  GNAI2 (117879831): guanine nucleotide-binding protein G(i) subunit alpha-2 isoform X1 [K04630]
  GNAS (117885759): guanine nucleotide-binding protein G(s) subunit alpha isoform X1 [K04632]
  117872006: voltage-gated sodium channel type V alpha [K04838]
  SCN1B (117869732): voltage-gated sodium channel type I beta [K04845]
  CACNA1C (117882551): voltage-dependent L-type calcium channel subunit alpha-1C isoform X1 [K04850]
  CACNA1D (117880097): voltage-dependent L-type calcium channel subunit alpha-1D [K04851]
  CACNA2D1 (117874908): voltage-dependent calcium channel subunit alpha-2/delta-1 isoform X1 [K04858]
  CACNA2D2 (117880201): voltage-dependent calcium channel subunit alpha-2/delta-2 [K04859]
  CACNA2D3 (117880385): voltage-dependent calcium channel subunit alpha-2/delta-3 isoform X1 [K04860]
  CACNA2D4 (117871167): voltage-dependent calcium channel subunit alpha-2/delta-4 [K04861]
  CACNB1 (117869289): voltage-dependent L-type calcium channel subunit beta-1 isoform X1 [K04862]
  CACNB2 (117872151): voltage-dependent L-type calcium channel subunit beta-2 isoform X1 [K04863]
  CACNB3 (117889270): voltage-dependent L-type calcium channel subunit beta-3 isoform X1 [K04864]
  CACNB4 (117884730): voltage-dependent L-type calcium channel subunit beta-4 isoform X1 [K04865]
  CACNG1 (117887626): voltage-dependent calcium channel gamma-1 subunit [K04866]
  CACNG2 (117880921): voltage-dependent calcium channel gamma-2 subunit isoform X1 [K04867]
  CACNG3 (117884531): voltage-dependent calcium channel gamma-3 subunit [K04868]
  CACNG4 (117887797): voltage-dependent calcium channel gamma-4 subunit [K04869]
  CACNG5 (117887801): voltage-dependent calcium channel gamma-5 subunit [K04870]
  CACNG7 (117870516): voltage-dependent calcium channel gamma-7 subunit [K04872]
  KCNE1 (117867417): potassium voltage-gated channel Isk-related subfamily E member 1 [K04894]
  KCNK2 (117874415): potassium channel subfamily K member 2 [K04913]
  117871880: potassium voltage-gated channel KQT-like subfamily member 1 [K04926]
  KCNQ1 (117877291): potassium voltage-gated channel KQT-like subfamily member 1 [K04926]
  RYR2 (117874679): ryanodine receptor 2 isoform X1 [K04962]
  SLC9A1 (117868272): sodium/hydrogen exchanger 1 [K05742]
  SLC8A1 (117874089): sodium/calcium exchanger 1 isoform X1 [K05849]
  SLC8A3 (117876996): sodium/calcium exchanger 3 isoform X1 [K05849]
  117881049: sodium/calcium exchanger 1-like [K05849]
  SLC8A2 (117888766): sodium/calcium exchanger 2 [K05849]
  ATP2B4 (117875818): plasma membrane calcium-transporting ATPase 4 isoform X1 [K05850; EC 7.2.2.10]
  ATP2B1 (117878394): plasma membrane calcium-transporting ATPase 1 isoform X1 [K05850; EC 7.2.2.10]
  ATP2B2 (117880090): plasma membrane calcium-transporting ATPase 2 isoform X1 [K05850; EC 7.2.2.10]
  PLN (117874991): cardiac phospholamban [K05852]
  ATP2A3 (117867415): sarcoplasmic/endoplasmic reticulum calcium ATPase 3 isoform X1 [K05853; EC 7.2.2.10]
  ATP2A1 (117870559): sarcoplasmic/endoplasmic reticulum calcium ATPase 1 [K05853; EC 7.2.2.10]
  ATP2A2 (117888308): sarcoplasmic/endoplasmic reticulum calcium ATPase 2 isoform X1 [K05853; EC 7.2.2.10]
  PLCB1 (117874216): 1-phosphatidylinositol 4,5-bisphosphate phosphodiesterase beta-1 [K05858; EC 3.1.4.11]
  PLCB4 (117874218): 1-phosphatidylinositol 4,5-bisphosphate phosphodiesterase beta-4 [K05858; EC 3.1.4.11]
  PLCB2 (117876960): 1-phosphatidylinositol 4,5-bisphosphate phosphodiesterase beta-2 isoform X1 [K05858; EC 3.1.4.11]
  PLCB3 (117881048): 1-phosphatidylinositol 4,5-bisphosphate phosphodiesterase beta-3 [K05858; EC 3.1.4.11]
  TNNC1 (117880633): troponin C, slow skeletal and cardiac muscles [K05865]
  CREB1 (117884675): cyclic AMP-responsive element-binding protein 1 isoform X1 [K05870]
  PPP1CB (117874543): serine/threonine-protein phosphatase PP1-beta catalytic subunit [K06269; EC 3.1.3.16]
  PPP1CA (117876562): serine/threonine-protein phosphatase PP1-alpha catalytic subunit [K06269; EC 3.1.3.16]
  PPP1CC (117888092): serine/threonine-protein phosphatase PP1-gamma catalytic subunit [K06269; EC 3.1.3.16]
  117889275: serine/threonine-protein phosphatase PP1-alpha catalytic subunit-like isoform X1 [K06269; EC 3.1.3.16]
  RAPGEF3 (117889092): Rap guanine nucleotide exchange factor 3 [K08014]
  ADCY1 (117872635): adenylate cyclase type 1 [K08041; EC 4.6.1.1]
  117872756: adenylate cyclase type 2 isoform X1 [K08042; EC 4.6.1.1]
  ADCY3 (117875434): adenylate cyclase type 3 isoform X1 [K08043; EC 4.6.1.1]
  117886223: adenylate cyclase type 4-like isoform X1 [K08044; EC 4.6.1.1]
  ADCY5 (117885025): adenylate cyclase type 5 isoform X1 [K08045; EC 4.6.1.1]
  ADCY6 (117889271): adenylate cyclase type 6 [K08046; EC 4.6.1.1]
  ADCY7 (117886819): adenylate cyclase type 7 isoform X1 [K08047; EC 4.6.1.1]
  ADCY8 (117873819): adenylate cyclase type 8 isoform X1 [K08048; EC 4.6.1.1]
  ADCY9 (117883930): adenylate cyclase type 9 isoform X1 [K08049; EC 4.6.1.1]
  PPP1R1A (117889093): protein phosphatase 1 regulatory subunit 1A [K08050]
  CREB5 (117872346): cyclic AMP-responsive element-binding protein 5 [K09047]
  CREB3L3 (117868753): cyclic AMP-responsive element-binding protein 3 [K09048]
  CREB3L1 (117876961): cyclic AMP-responsive element-binding protein 3 [K09048]
  CREB3L2 (117881885): cyclic AMP-responsive element-binding protein 3 [K09048]
  CREB3L4 (117889280): cyclic AMP-responsive element-binding protein 3 [K09048]
  CREM (117872068): cAMP response element modulator [K09052]
  TPM3 (117888446): tropomyosin 3 [K09290]
  AGT (117874731): angiotensinogen [K09821]
  MYL2 (117888105): myosin regulatory light chain 2, ventricular/cardiac muscle isoform [K10351]
  TPM1 (117884428): tropomyosin 1 [K10373]
  TPM2 (117886478): tropomyosin 2 [K10374]
  TPM4 (117868971): tropomyosin 4 [K10375]
  PPP2R3C (117876440): serine/threonine-protein phosphatase 2A regulatory subunit B'' [K11583]
  PPP2R3B (117878851): serine/threonine-protein phosphatase 2A regulatory subunit B'' [K11583]
  PPP2R3A (117882343): serine/threonine-protein phosphatase 2A regulatory subunit B'' [K11583]
  PPP2R5D (117874138): serine/threonine-protein phosphatase 2A regulatory subunit B' [K11584]
  PPP2R5A (117874423): serine/threonine-protein phosphatase 2A regulatory subunit B' [K11584]
  PPP2R5E (117876074): serine/threonine-protein phosphatase 2A regulatory subunit B' [K11584]
  PPP2R5C (117876123): serine/threonine-protein phosphatase 2A regulatory subunit B' [K11584]
  PPP2R5B (117880149): serine/threonine-protein phosphatase 2A regulatory subunit B' [K11584]
  TNNT2 (117875948): troponin T, cardiac muscle [K12045]
  ACTC1 (117876655): actin, alpha cardiac muscle [K12314]
  117877029: actin, alpha cardiac muscle [K12314]
  MYL3 (117871925): myosin light chain 3 [K12749]
  MYL4 (117869406): myosin light chain 4 [K12750]
  POPDC1 (117875067): blood vessel epicardial substance [K21108]
  PIK3CG (117875340): phosphatidylinositol 4,5-bisphosphate 3-kinase catalytic subunit gamma isoform [K21289; EC 2.7.1.153]
  PIK3R6 (117887692): phosphoinositide 3-kinase regulatory subunit 6 [K21290]
  PIK3R5 (117887695): phosphoinositide 3-kinase regulatory subunit 5 [K21290]
  POPDC2 (117886681): popeye domain-containing protein 2 [K26206]
  POPDC3 (117875068): popeye domain-containing protein 3 [K26207]
